Pathway: Thiamine metabolism - Methanothermus fervidus
KEGG pathway mfv00730
Organism: Methanothermus fervidus (Prokaryotes > Archaea > Methanobacteriota > Methanothermus)
Genes are placed on KEGG's reference pathway by orthology. The organism may not use every step.
Class: Metabolism > Metabolism of cofactors and vitamins

Thiamine biosynthesis, archaea, AIR (+ NAD+) => TMP/TPP (module M00896, complete in this genome)
1. Glycine + NAD+ => ADP-5-ethyl-4-methylthiazole-2-carboxylate. NAD+ + Glycine + Hydrogen sulfide <=> Nicotinamide + ADP-5-ethyl-4-methylthiazole-2-carboxylate + 3 H2O (R12026, EC 2.4.2.59). Catalysed by sulfide-dependent adenosine diphosphate thiazole synthase: Mfer_0175.
2. ADP-5-ethyl-4-methylthiazole-2-carboxylate => 2-(2-Carboxy-4-methylthiazol-5-yl)ethyl phosphate. Reaction R10711. No gene is listed for this step.
3. New starting compound: Aminoimidazole ribotide => 4-Amino-2-methyl-5-(phosphooxymethyl)pyrimidine. Aminoimidazole ribotide + S-Adenosyl-L-methionine <=> 4-Amino-2-methyl-5-(phosphooxymethyl)pyrimidine + 5'-Deoxyadenosine + L-Methionine + Formate + CO (R03472, EC 4.1.99.17). Catalysed by phosphomethylpyrimidine synthase: Mfer_0188, Mfer_0504.
4. 4-Amino-2-methyl-5-(phosphooxymethyl)pyrimidine => 4-Amino-5-hydroxymethyl-2-methylpyrimidine diphosphate. ATP + 4-Amino-2-methyl-5-(phosphooxymethyl)pyrimidine <=> ADP + 4-Amino-5-hydroxymethyl-2-methylpyrimidine diphosphate (R04509, EC 2.7.4.7). Catalysed by hydroxymethylpyrimidine/phosphomethylpyrimidine kinase: Mfer_1038.
5. 4-Amino-5-hydroxymethyl-2-methylpyrimidine diphosphate + 2-(2-Carboxy-4-methylthiazol-5-yl)ethyl phosphate => Thiamin monophosphate. 4-Amino-5-hydroxymethyl-2-methylpyrimidine diphosphate + 2-(2-Carboxy-4-methylthiazol-5-yl)ethyl phosphate <=> Thiamin monophosphate + Diphosphate + CO2 (R10712, EC 2.5.1.3). Catalysed by thiamine-phosphate diphosphorylase: Mfer_1268.
6. Thiamin monophosphate => Thiamin diphosphate. ATP + Thiamin monophosphate <=> ADP + Thiamin diphosphate (R00617, EC 2.7.4.16). Catalysed by thiamine-monophosphate kinase: Mfer_0960.

Further reactions
* Adenylyl-[sulfur-carrier protein] => Thiocarboxy-[sulfur-carrier protein]. [Enzyme]-S-sulfanylcysteine + Adenylyl-[sulfur-carrier protein] + Reduced acceptor <=> AMP + Thiocarboxy-[sulfur-carrier protein] + [Enzyme]-cysteine + Acceptor (R07461, EC 2.8.1.4). Catalysed by tRNA uracil 4-sulfurtransferase: Mfer_0149.
* 4-Amino-5-hydroxymethyl-2-methylpyrimidine => 4-Amino-2-methyl-5-(phosphooxymethyl)pyrimidine. ATP + 4-Amino-5-hydroxymethyl-2-methylpyrimidine <=> ADP + 4-Amino-2-methyl-5-(phosphooxymethyl)pyrimidine (R03471, EC 2.7.1.49). Catalysed by hydroxymethylpyrimidine/phosphomethylpyrimidine kinase: Mfer_1038.
* 4-Amino-5-hydroxymethyl-2-methylpyrimidine diphosphate + 4-Methyl-5-(2-phosphooxyethyl)thiazole => Thiamin monophosphate. 4-Amino-5-hydroxymethyl-2-methylpyrimidine diphosphate + 4-Methyl-5-(2-phosphooxyethyl)thiazole <=> Diphosphate + Thiamin monophosphate (R03223, EC 2.5.1.3). Catalysed by thiamine-phosphate diphosphorylase: Mfer_1268.
* Thiamin diphosphate => Thiamin triphosphate. Thiamin diphosphate + ADP <=> Thiamin triphosphate + AMP (R11319, EC 2.7.4.3). Catalysed by adenylate kinase: Mfer_0091, Mfer_0877.

Modules complete in this genome
* Thiamine biosynthesis, archaea, AIR (+ NAD+) => TMP/TPP (M00896)
